A KEGG organism pathway
Organism: Mucilaginibacter gotjawali (Prokaryotes > Bacteria > Bacteroidota > Mucilaginibacter)
The steps and any description are KEGG's general ones. This genome's genes are matched to them by orthology.

Reaction sequence 1 (genes listed for only part of it):
1) Hydroxyproline <=> cis-4-Hydroxy-D-proline (R03296, EC 5.1.1.8). Catalysed by 4-hydroxyproline epimerase: MgSA37_00737.
2) cis-4-Hydroxy-D-proline => 1-Pyrroline-4-hydroxy-2-carboxylate. Reaction R11428. No gene is listed for this step.
3) 1-Pyrroline-4-hydroxy-2-carboxylate => 2,5-Dioxopentanoate. 1-Pyrroline-4-hydroxy-2-carboxylate + H2O <=> 2,5-Dioxopentanoate + Ammonia (R02280, EC 3.5.4.22). Catalysed by 1-pyrroline-4-hydroxy-2-carboxylate deaminase: dapAL (MgSA37_00735).
4) 2,5-Dioxopentanoate => 2-Oxoglutarate. 2,5-Dioxopentanoate + NADP+ + H2O <=> 2-Oxoglutarate + NADPH + H+ (R00264, EC 1.2.1.26). Catalysed by 2,5-dioxopentanoate dehydrogenase: MgSA37_00736.

Further reactions:
- L-Alanine <=> D-Alanine (R00401, EC 5.1.1.1). Catalysed by Alr-MurF fusion protein: alr (MgSA37_02379).
- D-Alanine => D-Alanyl-D-alanine. ATP + 2 D-Alanine <=> ADP + Orthophosphate + D-Alanyl-D-alanine (R01150, EC 6.3.2.4). Catalysed by D-alanine-D-alanine ligase: ddlB (MgSA37_03026).
- L-Aspartate <=> D-Aspartate (R00491, EC 5.1.1.13). Catalysed by aspartate racemase: racX (MgSA37_03168).
- D-Glutamine => D-Glutamate. D-Glutamine + H2O <=> D-Glutamate + Ammonia (R01579, EC 3.5.1.2). Catalysed by phosphoribosylformylglycinamidine synthase subunit PurQ / glutaminase: purQ (MgSA37_04366).
- D-Glutamate => UDP-N-acetylmuramoyl-L-alanyl-D-glutamate. ATP + UDP-N-acetylmuramoyl-L-alanine + D-Glutamate <=> ADP + Orthophosphate + UDP-N-acetylmuramoyl-L-alanyl-D-glutamate (R02783, EC 6.3.2.9). Catalysed by UDP-N-acetylmuramoylalanine--D-glutamate ligase: murD (MgSA37_04221).
- N-Acetyl-D-glutamate <=> N-Acetyl-L-glutamate (R13097, EC 5.1.1.25). Catalysed by L-Ala-D/L-Glu epimerase / N-acetyl-D-glutamate racemase: ykfB (MgSA37_03345).
- L-Glutamate <=> D-Glutamate (R00260, EC 5.1.1.3). Catalysed by glutamate racemase: murI (MgSA37_01303).
- D-Phenylalanine => Phenylpyruvate. D-Phenylalanine + H2O + Quinone <=> Phenylpyruvate + Ammonia + Hydroquinone (R01374, EC 1.4.5.1). Catalysed by D-amino-acid dehydrogenase: dadA (MgSA37_00738).
- LL-2,6-Diaminoheptanedioate <=> meso-2,6-Diaminoheptanedioate (R02735, EC 5.1.1.7). Catalysed by diaminopimelate epimerase: dapF (MgSA37_03656).
- meso-2,6-Diaminoheptanedioate => L-Lysine. meso-2,6-Diaminoheptanedioate <=> L-Lysine + CO2 (R00451, EC 4.1.1.20). Catalysed by diaminopimelate decarboxylase: lysA_1 (MgSA37_01745).

Compounds on the reference map, across all species:
Pyruvate; L-Glutamate; 2-Oxoglutarate; Oxaloacetate; Glycine; L-Alanine; L-Lysine; L-Aspartate; L-Arginine; L-Glutamine; L-Serine; L-Methionine; L-Ornithine; L-Phenylalanine; Acetaldehyde; L-Cysteine; D-Alanine; Putrescine; L-Histidine; L-Proline; Phenylpyruvate; L-Threonine; D-Glutamate; D-Aspartate; 5-Aminopentanoate; 2,5-Dioxopentanoate; D-Ornithine; N-Acetyl-L-glutamate; LL-2,6-Diaminoheptanedioate; meso-2,6-Diaminoheptanedioate; UDP-N-acetylmuramoyl-L-alanyl-D-glutamate; D-Lysine; D-Serine; D-Proline; D-Arginine; D-Cysteine; D-Glutamine; D-Threonine; D-Methionine; D-Alanyl-D-alanine; 5-Amino-2-oxopentanoic acid; Hydroxyproline; 4-Methylthio-2-oxobutanoic acid; Bacitracin; Cadaverine; D-Lombricine; 5-Oxo-D-proline; D-Phenylalanine; N-Phospho-D-lombricine; 6-Amino-2-oxohexanoate; 2-Amino-4-oxopentanoic acid; cis-4-Hydroxy-D-proline; 1-Pyrroline-2-carboxylate; 5-Guanidino-2-oxopentanoate; 5-D-Glutamyl-D-glutamyl-peptide; (2R,4S)-2,4-Diaminopentanoate; O-D-Alanyl-poly(ribitol phosphate); 1-Pyrroline-4-hydroxy-2-carboxylate; D-Alanyl-alanyl-poly(glycerolphosphate); (2R,5S)-2,5-Diaminohexanoate; N-Acetyl-D-phenylalanine; 2-Amino-5-oxohexanoate; Linatine; 2-Oxo-4-hydroxy-5-aminovalerate; Pyrrole-2-carboxylate; D-Histidine; Staphylopine; (2S)-2-Amino-4-{[(1R)-1-carboxy-2-(1H-imidazol-4-yl)ethyl]amino}butanoate; N-Acetyl-D-glutamate

Name of this pathway: D-Amino acid metabolism - Mucilaginibacter gotjawali
KEGG pathway mgot00470
Class: Metabolism > Metabolism of other amino acids

Related pathways:
- Glycolysis / Gluconeogenesis; Citrate cycle (TCA cycle); Alanine, aspartate and glutamate metabolism; Glycine, serine and threonine metabolism; Cysteine and methionine metabolism; Lysine biosynthesis; Lysine degradation; Arginine and proline metabolism; Histidine metabolism; Phenylalanine metabolism; Peptidoglycan biosynthesis; Pyruvate metabolism
